L-kynurenine degradation in Otus sunia

Class: Amino-acid degradation. Proteins placed by automatic annotation (unreviewed entries).

Sub-pathway: L-alanine and anthranilate from L-kynurenine
Step 1 of 1: kynureninase (EC 3.7.1.3). Genes: KYNU (A0A8C8ARS4)
  L-kynurenine + H2O = anthranilate + L-alanine + H(+) [RHEA:16813]
  3-hydroxy-L-kynurenine + H2O = 3-hydroxyanthranilate + L-alanine + H(+) [RHEA:25143]

Sub-pathway: kynurenate from L-kynurenine
Step 1 of 2: kynurenine--oxoglutarate transaminase (EC 2.6.1.7); cysteine-S-conjugate beta-lyase (EC 4.4.1.13); kynurenine--glyoxylate transaminase (EC 2.6.1.63). Genes: ENSOSUG00000009316.1 (A0A8C8AXK5)
  L-kynurenine + 2-oxoglutarate = kynurenate + L-glutamate + H2O [RHEA:65560]
  an S-substituted L-cysteine + H2O = a thiol + pyruvate + NH4(+) [RHEA:18121]
  L-kynurenine + glyoxylate = kynurenate + glycine + H2O [RHEA:65896]
  3-hydroxy-L-kynurenine + glyoxylate = xanthurenate + glycine + H2O [RHEA:65900]
